MapMan bin: Redox homeostasis > ascorbate-based redox regulation > ascorbate metabolism > L-galactose biosynthesis pathway > GDP-D-mannose-epimerase (GME)
Species: Cucumis sativus L.
Database: MapMan bin assignment (PLAZA 5.0)
Identifier: 10.5.6.1.4
Parent bin: Redox homeostasis > ascorbate-based redox regulation > ascorbate metabolism > L-galactose biosynthesis pathway

Genes assigned to this bin (1):
- CsaV3_2G004170
